Organism: Pandoraea terrigena. Proteins placed by automatic annotation (unreviewed entries).

Member: tRNA (guanine(46)-N(7))-methyltransferase (EC 2.1.1.33). Genes: trmB_1 (PTE31013_01338, A0A5E4TAJ2)
  guanosine(46) in tRNA + S-adenosyl-L-methionine = N(7)-methylguanosine(46) in tRNA + S-adenosyl-L-homocysteine [RHEA:42708]

Pathway: N(7)-methylguanine-tRNA biosynthesis (trna modification) in Pandoraea terrigena.
